Selenocompound metabolism - Vibrio anguillarum NB10
KEGG pathway vau00450
Organism: Vibrio anguillarum NB10 (Prokaryotes > Bacteria > other Gammaproteobacteria > Vibrio)
The steps and any description are KEGG's general ones. This genome's genes are matched to them by orthology.
Class: Metabolism > Metabolism of other amino acids

Reactions
- L-Seryl-tRNA(Sec) + Selenophosphoric acid => L-Selenocysteinyl-tRNA(Sec). L-Seryl-tRNA(Sec) + Selenophosphoric acid <=> L-Selenocysteinyl-tRNA(Sec) + Orthophosphate (R08219, EC 2.9.1.1). Catalysed by L-seryl-tRNA(Ser) seleniumtransferase: VANGNB10_cI0693c.
- Selenate => Adenylyl selenate. ATP + Selenate <=> Diphosphate + Adenylyl selenate (R04929, EC 2.7.7.4). Catalysed by sulfate adenylyltransferase subunit 1: cysN (VANGNB10_cI2310c); sulfate adenylyltransferase subunit 2: cysD (VANGNB10_cI2311c).
- L-Selenocysteine => L-Selenocystathionine. O-Phosphorylhomoserine + L-Selenocysteine <=> L-Selenocystathionine + Orthophosphate (R04944, EC 2.5.1.48). Catalysed by cystathionine gamma-synthase: metB (VANGNB10_cI2432).
- L-Selenocystathionine => Selenohomocysteine. L-Selenocystathionine + H2O <=> Selenohomocysteine + Ammonia + Pyruvate (R04941, EC 4.4.1.13). Catalysed by cysteine-S-conjugate beta-lyase: metC (VANGNB10_cI1131c).
- Selenohomocysteine => L-Selenomethionine. Selenohomocysteine + 5-Methyltetrahydropteroyltri-L-glutamate <=> L-Selenomethionine + Tetrahydropteroyltri-L-glutamate (R09365, EC 2.1.1.13, 2.1.1.14). Catalysed by 5-methyltetrahydrofolate--homocysteine methyltransferase: metH (VANGNB10_cI0266); 5-methyltetrahydropteroyltriglutamate--homocysteine methyltransferase: metE (VANGNB10_cI1013).
- L-Selenomethionine => Selenomethionyl-tRNA(Met). ATP + L-Selenomethionine + tRNA(Met) <=> AMP + Diphosphate + Selenomethionyl-tRNA(Met) (R04773, EC 6.1.1.10). Catalysed by methionyl-tRNA synthetase: metG (VANGNB10_cI0913c).
- L-Selenocysteine => L-Selenocystathionine. O-Succinyl-L-homoserine + L-Selenocysteine <=> L-Selenocystathionine + Succinate (R04946, EC 2.5.1.48). Catalysed by cystathionine gamma-synthase: metB.
- Selenite => Hydrogen selenide. Hydrogen selenide + 3 NADP+ + 3 H2O <=> Selenite + 3 NADPH + 5 H+ (R03596, EC 1.8.1.9). Catalysed by thioredoxin reductase (NADPH): trxB (VANGNB10_cI1036c).
- Methylselenic acid => Methaneselenol. 2 NADPH + 2 H+ + Methylselenic acid <=> 2 NADP+ + 2 H2O + Methaneselenol (R09372, EC 1.8.1.9). Catalysed by thioredoxin reductase (NADPH): trxB.
